# Butanoate metabolism - Cyanobacterium stanieri
KEGG pathway csn00650
Organism: Cyanobacterium stanieri (Prokaryotes > Bacteria > Cyanobacteriota > Cyanobacterium)
Genes are placed on KEGG's reference pathway by orthology. The organism may not use every step.
Class: Metabolism > Carbohydrate metabolism

Reactions:
* Succinate semialdehyde => Succinate. Succinate semialdehyde + NAD+ + H2O <=> Succinate + NADH + H+ (R00713, EC 1.2.1.16). Catalysed by succinate-semialdehyde dehydrogenase / glutarate-semialdehyde dehydrogenase: Cyast_1590.
* Succinate semialdehyde => Succinate. Succinate semialdehyde + NADP+ + H2O <=> Succinate + NADPH + H+ (R00714, EC 1.2.1.16, 1.2.1.79). Catalysed by succinate-semialdehyde dehydrogenase / glutarate-semialdehyde dehydrogenase: Cyast_1590.
* Succinate <=> Fumarate. Quinone + Succinate <=> Hydroquinone + Fumarate (R02164, EC 1.3.5.1). Catalysed by succinate dehydrogenase flavoprotein subunit: Cyast_1851; succinate dehydrogenase iron-sulfur subunit: Cyast_2498; succinate dehydrogenase cytochrome b subunit: Cyast_1116.
* Pyruvate => Acetyl-CoA. Acetyl-CoA + Formate <=> CoA + Pyruvate (R00212, EC 2.3.1.54). Catalysed by formate C-acetyltransferase: Cyast_2226.
* Pyruvate => (S)-2-Acetolactate. (S)-2-Acetolactate + CO2 <=> 2 Pyruvate (R00226, EC 2.2.1.6). Catalysed by acetolactate synthase I/II/III large subunit: Cyast_1132, Cyast_1765; acetolactate synthase I/III small subunit: Cyast_2526.
* Butanal => Butanoyl-CoA. Butanal + CoA + NAD+ <=> Butanoyl-CoA + NADH + H+ (R01172, EC 1.2.1.10). Catalysed by acetaldehyde dehydrogenase / alcohol dehydrogenase: Cyast_0899.
